Tetrahydrofolate biosynthesis in Mesonia hippocampi

Class: Cofactor biosynthesis. Proteins placed by automatic annotation (unreviewed entries).

Sub-pathway: 2-amino-4-hydroxy-6-hydroxymethyl-7,8-dihydropteridine diphosphate from 7,8-dihydroneopterin triphosphate
Step 3 of 4: dihydroneopterin aldolase (EC 4.1.2.25). Genes: GGR32_000717 (A0A840EPB7)
  7,8-dihydroneopterin = 6-hydroxymethyl-7,8-dihydropterin + glycolaldehyde [RHEA:10540]

Sub-pathway: 7,8-dihydrofolate from 2-amino-4-hydroxy-6-hydroxymethyl-7,8-dihydropteridine diphosphate and 4-aminobenzoate
Step 1 of 2: dihydropteroate synthase (EC 2.5.1.15). Genes: GGR32_002173 (A0A840EKD5)
  (7,8-dihydropterin-6-yl)methyl diphosphate + 4-aminobenzoate = 7,8-dihydropteroate + diphosphate [RHEA:19949]

Sub-pathway: 5,6,7,8-tetrahydrofolate from 7,8-dihydrofolate
Step 1 of 1: dihydrofolate reductase (EC 1.5.1.3). Genes: GGR32_000996 (A0A840ETF6)
  (6S)-5,6,7,8-tetrahydrofolate + NADP(+) = 7,8-dihydrofolate + NADPH + H(+) [RHEA:15009]

Not placed at a step:
Other members. Genes: GGR32_000967 (A0A840EUY0)
